Fructose and mannose metabolism in unclassified Clostridiales 5 (metagenomic species pangenome msp_0536)
Subsystem of Gut microbiome atlas model msp_0536, a genome-scale metabolic model of unclassified Clostridiales 5 (metagenomic species pangenome msp_0536). It holds 7 reactions.
The model file names no subsystems; reactions are grouped by the subsystem or pathway that their identifiers have in BiGG, VMH, KEGG or MetaCyc, so a group may be only a fragment of its pathway.

1. D-Glucitol:NAD+ 2-oxidoreductase (rxn00634), EC 1.1.1.14, 1.1.1.15
   NAD + Sorbitol <-> NADH + H+ + D-Fructose  (cytosol)

2. ATP:D-glucose 6-phosphotransferase (rxn00975), EC 2.7.1.1, 2.7.1.7
   ATP + D-Mannose -> ADP + D-mannose-6-phosphate  (cytosol)

3. L-Fuculose-1-phosphate lactaldehyde-lyase (rxn01620), EC 4.1.2.17
   L-Fuculose1-phosphate <-> Glycerone-phosphate + L-Lactaldehyde  (cytosol)

4. D-Fructose 1-phosphate D-glyceraldehyde-3-phosphate-lyase (rxn01870), EC 4.1.2.13
   D-fructose-1-phosphate -> Glycerone-phosphate + D-Glyceraldehyde  (cytosol)

5. ATP:D-glyceraldehyde 3-phosphotransferase (rxn00780), EC 2.7.1.28
   ATP + D-Glyceraldehyde -> ADP + Glyceraldehyde3-phosphate  (cytosol)

6. L-Rhamnofuranose:NAD+ 1-oxidoreductase (rxn02770), EC 1.1.1.173
   NAD + L-Rhamnofuranose <-> NADH + H+ + L-Rhamno-1,4-lactone  (cytosol)

7. D-sorbitol-6-phosphate:NAD 2-oxidoreductase (rxn03886), EC 1.1.1.140
   NAD + Sorbitol 6-phosphate <-> NADH + H+ + D-fructose-6-phosphate  (cytosol)